Carbohydrate-active enzymes of one genome, by CAZy family (locus or protein name [GenBank protein]).
Glycoside Hydrolases (GH) in 22 proteins; GlycosylTransferases (GT) in 22 proteins; Carbohydrate Esterases (CE) in 3 proteins; Carbohydrate-Binding Modules (CBM) in 4 proteins

GH3 (1): ACF3OJ_01290 (NagZ) [XID45395.1]
GH16 (3): ACF3OJ_06070 [XID46286.1]; ACF3OJ_11415 (fragment) [XID44910.1]; ACF3OJ_08650 [XID44418.1]
GH23 (4): ACF3OJ_08790 [XID44446.1]; ACF3OJ_08785 [XID44445.1]; ACF3OJ_01745 [XID45478.1]; ACF3OJ_08780 [XID44444.1]
GH26+GH26 (1): ACF3OJ_08640 [XID44416.1]
GH31 (1): ACF3OJ_12200 [XID45053.1]
GH32 (1): ACF3OJ_06475 [XID46361.1]
GH65 (1): ACF3OJ_10220 [XID44703.1]
GH77+GH13 (1): ACF3OJ_01995 (GlgB) [XID45527.1]
GH103 (2): ACF3OJ_02830 (MltB) [XID45680.1]; ACF3OJ_09210 [XID44523.1]
GH108 (1): ACF3OJ_03260 [XID45760.1]
GH186 (1): ACF3OJ_05000 [XID46089.1]
GHnc (3): ACF3OJ_09885 [XID44647.1]; ACF3OJ_05125 [XID46113.1]; ACF3OJ_08240 [XID44339.1]
GT1 (1): ACF3OJ_03815 [XID45870.1]
GT2 (6): ACF3OJ_00195 [XID45195.1]; ACF3OJ_04995 (MdoH) [XID46088.1]; ACF3OJ_02680 [XID45657.1]; ACF3OJ_02975 [XID45707.1]; ACF3OJ_04920 [XID46073.1]; ACF3OJ_04905 [XID46070.1]
GT2+GT2 (1): ACF3OJ_12720 [XID45154.1]
GT4 (2): ACF3OJ_03820 [XID45871.1]; ACF3OJ_03825 [XID45872.1]
GT5 (1): ACF3OJ_02015 (GlgA) [XID45531.1]
GT19 (1): ACF3OJ_09120 (LpxB) [XID44505.1]
GT28 (1): ACF3OJ_09285 (MurG) [XID44537.1]
GT30 (1): ACF3OJ_01380 [XID45412.1]
GT35 (1): ACF3OJ_04470 [XID45990.1]
GT51 (2): ACF3OJ_03690 (PbpC) [XID45845.1]; ACF3OJ_04815 (MrcB) [XID46054.1]
GT111+GT8 (1): ACF3OJ_03845 [XID45876.1]
GT119 (2): ACF3OJ_09290 (FtsW) [XID44538.1]; ACF3OJ_02825 (RodA) [XID45679.1]
GT121 (1): ACF3OJ_12725 [XID45155.1]
CE9 (2): ACF3OJ_10190 (NagA) [XID44698.1]; ACF3OJ_11425 (NagA) [XID44912.1]
CE11 (1): ACF3OJ_09255 (LpxC) [XID44531.1]
CBM48+GH13 (1): ACF3OJ_02000 (GlgX) [XID45528.1]
CBM50 (2): ACF3OJ_08110 [XID44315.1]; ACF3OJ_07610 [XID44222.1]
CBMnc (1): ACF3OJ_11075 [XID44846.1]

This is Cardiobacterium hominis WGS1530.